# Photosynthesis > photorespiration > serine hydroxymethyltransferase (SHM)

Organism: Ananas comosus
Source: MapMan bin assignment (PLAZA 5.0)

Genes assigned to this bin (3):
- Aco003268
- Aco022206
- LOC109716982 (serine hydroxymethyltransferase 7-like)

Identifier: 1.3.5
Parent bin: Photosynthesis > photorespiration
